Biotin biosynthesis in Texcoconibacillus texcoconensis

Class: Cofactor biosynthesis. Proteins placed by automatic annotation (unreviewed entries).

Sub-pathway: 7,8-diaminononanoate from 8-amino-7-oxononanoate (SAM route)
Step 1 of 1: adenosylmethionine--8-amino-7-oxononanoate transaminase (EC 2.6.1.62). Genes: bioA (HNQ41_000550, A0A840QM27)
  (8S)-8-amino-7-oxononanoate + S-adenosyl-L-methionine = S-adenosyl-4-methylsulfanyl-2-oxobutanoate + (7R,8S)-7,8-diammoniononanoate [RHEA:16861]

Sub-pathway: biotin from 7,8-diaminononanoate
Step 1 of 2: dethiobiotin synthase (EC 6.3.3.3). Genes: bioD (HNQ41_000549, A0A840QM04)
  (7R,8S)-7,8-diammoniononanoate + CO2 + ATP = (4R,5S)-dethiobiotin + ADP + phosphate + 3 H(+) [RHEA:15805]
  (7R,8S)-8-amino-7-(carboxyamino)nonanoate + ATP = (4R,5S)-dethiobiotin + ADP + phosphate + H(+) [RHEA:63684]
Step 2 of 2: biotin synthase (EC 2.8.1.6). Genes: bioB (HNQ41_001456, A0A840QPN9)
  (4R,5S)-dethiobiotin + (sulfur carrier)-SH + 2 reduced [2Fe-2S]-[ferredoxin] + 2 S-adenosyl-L-methionine = (sulfur carrier)-H + biotin + 2 5'-deoxyadenosine + 2 L-methionine + 2 oxidized [2Fe-2S]-[ferredoxin] [RHEA:22060]

Not placed at a step:
Member: 8-amino-7-oxononanoate synthase (EC 2.3.1.47). Genes: HNQ41_000136 (A0A840QKG1)
  6-carboxyhexanoyl-[ACP] + L-alanine + H(+) = (8S)-8-amino-7-oxononanoate + holo-[ACP] + CO2 [RHEA:42288]
